A KEGG organism pathway
Organism: Ruania halotolerans (Prokaryotes > Bacteria > Actinomycetota > Ruania)
Derived from the reference map by orthology, which does not show that the pathway is active here.

## Reaction sequence 1 (genes listed for only part of it)
1) UDP-N-acetyl-alpha-D-glucosamine => UDP-N-acetyl-2-amino-2-deoxy-D-glucuronate. UDP-N-acetyl-alpha-D-glucosamine + 2 NAD+ + H2O <=> UDP-N-acetyl-2-amino-2-deoxy-D-glucuronate + 2 NADH + 2 H+ (R00421, EC 1.1.1.136). Catalysed by UDP-N-acetyl-D-glucosamine dehydrogenase: LQF10_05540.
2) UDP-N-acetyl-2-amino-2-deoxy-D-glucuronate => UDP-2-acetamido-2-deoxy-alpha-D-ribo-hex-3-uluronate. UDP-N-acetyl-2-amino-2-deoxy-D-glucuronate + NAD+ <=> UDP-2-acetamido-2-deoxy-alpha-D-ribo-hex-3-uluronate + NADH + H+ (R10140, EC 1.1.1.335). Catalysed by UDP-N-acetyl-2-amino-2-deoxyglucuronate dehydrogenase: LQF10_01950.
3) UDP-2-acetamido-2-deoxy-alpha-D-ribo-hex-3-uluronate => UDP-2-acetamido-3-amino-2,3-dideoxy-alpha-D-glucuronate. Reaction R10141. No gene is listed for this step.
4) UDP-2-acetamido-3-amino-2,3-dideoxy-alpha-D-glucuronate => UDP-2,3-diacetamido-2,3-dideoxy-alpha-D-glucuronate. Acetyl-CoA + UDP-2-acetamido-3-amino-2,3-dideoxy-alpha-D-glucuronate <=> CoA + UDP-2,3-diacetamido-2,3-dideoxy-alpha-D-glucuronate (R10100, EC 2.3.1.201). Catalysed by UDP-2-acetamido-3-amino-2,3-dideoxy-glucuronate N-acetyltransferase: LQF10_05365.
5) UDP-2,3-diacetamido-2,3-dideoxy-alpha-D-glucuronate => UDP-2,3-diacetamido-2,3-dideoxy-alpha-D-mannuronate. Reaction R09600. No gene is listed for this step.

## Further reactions
- UDP-glucose => UDP-glucuronate. UDP-glucose + H2O + 2 NAD+ <=> UDP-glucuronate + 2 NADH + 2 H+ (R00286, EC 1.1.1.22). Catalysed by UDPglucose 6-dehydrogenase: LQF10_05565.
- UDP-N-acetyl-alpha-D-glucosamine <=> UDP-N-acetyl-D-mannosamine (R00420, EC 5.1.3.14). Catalysed by UDP-N-acetylglucosamine 2-epimerase (non-hydrolysing): wecB (LQF10_05430).
- D-Mannose 1-phosphate <=> GDP-mannose. GTP + D-Mannose 1-phosphate <=> Diphosphate + GDP-mannose (R00885, EC 2.7.7.13). Catalysed by mannose-1-phosphate guanylyltransferase: LQF10_14370.
- D-Glucose 1-phosphate <=> UDP-glucose. UTP + D-Glucose 1-phosphate <=> Diphosphate + UDP-glucose (R00289, EC 2.7.7.9). Catalysed by UTP--glucose-1-phosphate uridylyltransferase: LQF10_04130.
- N-Acetyl-alpha-D-glucosamine 1-phosphate => UDP-N-acetyl-alpha-D-glucosamine. UTP + N-Acetyl-alpha-D-glucosamine 1-phosphate <=> Diphosphate + UDP-N-acetyl-alpha-D-glucosamine (R00416, EC 2.7.7.23). Catalysed by bifunctional UDP-N-acetylglucosamine pyrophosphorylase / glucosamine-1-phosphate N-acetyltransferase: glmU (LQF10_04650).

## Other genes on the map
- galE (LQF10_14895): UDP-glucose 4-epimerase GalE [K01784; EC 5.1.3.2]
- galE (LQF10_16300): UDP-glucose 4-epimerase GalE [K01784; EC 5.1.3.2]
- LQF10_03995: hypothetical protein [K01809; EC 5.3.1.8]
- manA (LQF10_05480): mannose-6-phosphate isomerase, class I [K01809; EC 5.3.1.8]
- LQF10_07925: class I mannose-6-phosphate isomerase [K01809; EC 5.3.1.8]
- LQF10_05515: phosphomannomutase/phosphoglucomutase [K01840; EC 5.4.2.8]
- LQF10_14230: phospho-sugar mutase [K01840; EC 5.4.2.8]

Name of this pathway: O-Antigen nucleotide sugar biosynthesis - Ruania halotolerans
KEGG pathway rhal00541
Class: Metabolism > Glycan biosynthesis and metabolism
